Pathway: Valine, leucine and isoleucine biosynthesis - Shewanella dokdonensis
KEGG pathway sdk00290
Organism: Shewanella dokdonensis (Prokaryotes > Bacteria > other Gammaproteobacteria > Shewanella)
Genes are placed on KEGG's reference pathway by orthology. The organism may not use every step.
Class: Metabolism > Amino acid metabolism

Valine/isoleucine biosynthesis, pyruvate => valine / 2-oxobutanoate => isoleucine (module M00019, partly present)
1) Pyruvate => (S)-2-Acetolactate. (S)-2-Acetolactate + CO2 <=> 2 Pyruvate (R00226, EC 2.2.1.6). Catalysed by acetolactate synthase I/II/III large subunit: KHX94_07125; acetolactate synthase I/III small subunit: ilvN (KHX94_00555); acetolactate synthase II small subunit: ilvM (KHX94_07120).
2) (S)-2-Acetolactate <=> 3-Hydroxy-3-methyl-2-oxobutanoic acid (R05071, EC 1.1.1.86). Catalysed by ketol-acid reductoisomerase: ilvC (KHX94_07130).
3) 3-Hydroxy-3-methyl-2-oxobutanoic acid <=> (R)-2,3-Dihydroxy-3-methylbutanoate. (R)-2,3-Dihydroxy-3-methylbutanoate + NADP+ <=> 3-Hydroxy-3-methyl-2-oxobutanoic acid + NADPH + H+ (R04440, EC 1.1.1.86). Catalysed by ketol-acid reductoisomerase: ilvC.
* Alternative to steps 2-3: (S)-2-Acetolactate => (R)-2,3-Dihydroxy-3-methylbutanoate. (R)-2,3-Dihydroxy-3-methylbutanoate + NADP+ <=> (S)-2-Acetolactate + NADPH + H+ (R04439, EC 1.1.1.86). Catalysed by ketol-acid reductoisomerase: ilvC.
4) (R)-2,3-Dihydroxy-3-methylbutanoate => 3-Methyl-2-oxobutanoic acid. Reaction R04441. No gene is listed for this step.
5) 3-Methyl-2-oxobutanoic acid => L-Valine. L-Valine + 2-Oxoglutarate <=> 3-Methyl-2-oxobutanoic acid + L-Glutamate (R01214, EC 2.6.1.42). Catalysed by branched-chain amino acid aminotransferase: KHX94_10605.
6) New starting compound: 2-Oxobutanoate => (S)-2-Aceto-2-hydroxybutanoate. Pyruvate + 2-Oxobutanoate <=> (S)-2-Aceto-2-hydroxybutanoate + CO2 (R08648, EC 2.2.1.6). Catalysed by acetolactate synthase I/II/III large subunit: KHX94_07125; acetolactate synthase I/III small subunit: ilvN; acetolactate synthase II small subunit: ilvM.
7) (S)-2-Aceto-2-hydroxybutanoate <=> (R)-3-Hydroxy-3-methyl-2-oxopentanoate (R05069, EC 1.1.1.86). Catalysed by ketol-acid reductoisomerase: ilvC.
8) (R)-3-Hydroxy-3-methyl-2-oxopentanoate <=> (R)-2,3-Dihydroxy-3-methylpentanoate. (R)-2,3-Dihydroxy-3-methylpentanoate + NADP+ <=> (R)-3-Hydroxy-3-methyl-2-oxopentanoate + NADPH + H+ (R05068, EC 1.1.1.86). Catalysed by ketol-acid reductoisomerase: ilvC.
9) (R)-2,3-Dihydroxy-3-methylpentanoate => (S)-3-Methyl-2-oxopentanoic acid. Reaction R05070. No gene is listed for this step.
10) (S)-3-Methyl-2-oxopentanoic acid => L-Isoleucine. L-Isoleucine + 2-Oxoglutarate <=> (S)-3-Methyl-2-oxopentanoic acid + L-Glutamate (R02199, EC 2.6.1.42). Catalysed by branched-chain amino acid aminotransferase: KHX94_10605.

Leucine biosynthesis, 2-oxoisovalerate => 2-oxoisocaproate (module M00432, partly present)
1) 3-Methyl-2-oxobutanoic acid + Acetyl-CoA => alpha-Isopropylmalate. alpha-Isopropylmalate + CoA <=> Acetyl-CoA + 3-Methyl-2-oxobutanoic acid + H2O (R01213, EC 2.3.3.13). Catalysed by 2-isopropylmalate synthase: leuA (KHX94_07490).
2) alpha-Isopropylmalate <=> (2R,3S)-3-Isopropylmalate. alpha-Isopropylmalate <=> 2-Isopropylmaleate + H2O (R03968, EC 4.2.1.33). Catalysed by 3-isopropylmalate/(R)-2-methylmalate dehydratase large subunit: leuC (KHX94_07480); 3-isopropylmalate/(R)-2-methylmalate dehydratase small subunit: leuD (KHX94_07475). Then: (2R,3S)-3-Isopropylmalate <=> 2-Isopropylmaleate + H2O (R04001, EC 4.2.1.33). Catalysed by 3-isopropylmalate/(R)-2-methylmalate dehydratase large subunit: leuC; 3-isopropylmalate/(R)-2-methylmalate dehydratase small subunit: leuD.
3) (2R,3S)-3-Isopropylmalate => 4-Methyl-2-oxopentanoate. Reaction R04426 then R01652. No gene is listed for this step.

Further reactions
* (R)-2-Methylmalate => 2-Methylmaleate. (R)-2-Methylmalate <=> 2-Methylmaleate + H2O (R03896, EC 4.2.1.35). Catalysed by 3-isopropylmalate/(R)-2-methylmalate dehydratase large subunit: leuC; 3-isopropylmalate/(R)-2-methylmalate dehydratase small subunit: leuD.
* 2-Methylmaleate => D-erythro-3-Methylmalate. 2-Methylmaleate + H2O <=> D-erythro-3-Methylmalate (R03898, EC 4.2.1.35). Catalysed by 3-isopropylmalate/(R)-2-methylmalate dehydratase large subunit: leuC; 3-isopropylmalate/(R)-2-methylmalate dehydratase small subunit: leuD.
* 3-Methyl-2-oxobutanoic acid => L-Valine. L-Valine + H2O + NAD+ <=> 3-Methyl-2-oxobutanoic acid + Ammonia + NADH + H+ (R01434, EC 1.4.1.9). Catalysed by leucine dehydrogenase: KHX94_19575.
* (S)-3-Methyl-2-oxopentanoic acid => L-Isoleucine. L-Isoleucine + NAD+ + H2O <=> (S)-3-Methyl-2-oxopentanoic acid + Ammonia + NADH + H+ (R02196, EC 1.4.1.9). Catalysed by leucine dehydrogenase: KHX94_19575.
* L-Leucine <=> 4-Methyl-2-oxopentanoate. L-Leucine + H2O + NAD+ <=> 4-Methyl-2-oxopentanoate + Ammonia + NADH + H+ (R01088, EC 1.4.1.9). Catalysed by leucine dehydrogenase: KHX94_19575.
* L-Leucine <=> 4-Methyl-2-oxopentanoate. L-Leucine + 2-Oxoglutarate <=> 4-Methyl-2-oxopentanoate + L-Glutamate (R01090, EC 2.6.1.42). Catalysed by branched-chain amino acid aminotransferase: KHX94_10605.
